Multi-process regulation > Rop-GTPase regulatory system > ROP GTPase effector activities > GTPase effector (RIP)
Musa acuminata, MapMan bin assignment (PLAZA 5.0)

Identifier: 27.4.5.1
Parent bin: Multi-process regulation > Rop-GTPase regulatory system > ROP GTPase effector activities

Genes assigned to this bin (12):
Ma01_g21500, Ma01_g22570, Ma04_g08060, Ma04_g15140, Ma04_g24560, Ma05_g08860, Ma06_g28580, Ma06_g34770, Ma08_g18000, Ma08_g27910, Ma09_g06280, Ma10_g05380
